Organism: Heterocephalus glaber
Source: Rat Genome Database Pathway Ontology annotations
Evidence codes: ISO sequence orthology

Genes annotated directly: ISO from SMPDB (18):
Gpx1, Ggt1, Alox5, Ltc4s, Jmjd7, Tbxas1, Ptgs2, Prxl2b, Ptges, Ephx2, Alox12, Lta4h, Ptgs1, Ptgis, Alox12b, Cyp2u1, Ptgds, Cyp2e1

Pathway: celecoxib pharmacodynamics pathway
The pathway of celecoxib-target interaction and of the biochemical or physiological responses to drug. Celecoxib is a selective inhibitor of cyclooxygenase 2 used for the treatment of osteoarthritis and rheumatoid arthritis. Genetic variations can cause differences in the response of the organism to the drug.
Identifier: PW:0000763
Parent terms: is a celecoxib drug pathway
